# Carbon fixation pathways in prokaryotes - Tunturiibacter psychrotolerans
KEGG pathway tpsc00720
Organism: Tunturiibacter psychrotolerans (Prokaryotes > Bacteria > Acidobacteriota > Tunturiibacter)
Derived from the reference map by orthology, which does not show that the pathway is active here.
Only part of this genome's gene assignments is listed here.
Class: Metabolism > Energy metabolism

Reactions:
- Acetyl-CoA => Malonyl-CoA. ATP + Acetyl-CoA + HCO3- <=> ADP + Orthophosphate + Malonyl-CoA (R00742, EC 6.4.1.2). Catalysed by acetyl-CoA carboxylase carboxyl transferase subunit beta: accD (RBB77_02400); acetyl-CoA carboxylase biotin carboxyl carrier protein: accB (RBB77_12430).
- (R)-Methylmalonyl-CoA <=> Succinyl-CoA (R00833, EC 5.4.99.2). Catalysed by methylmalonyl-CoA mutase, C-terminal domain: RBB77_18355.
- Fumarate <=> (S)-Malate. (S)-Malate <=> Fumarate + H2O (R01082, EC 4.2.1.2). Catalysed by fumarate hydratase, class II: fumC (RBB77_00410), fumC (RBB77_12625).
- Phosphoenolpyruvate => Oxaloacetate. Orthophosphate + Oxaloacetate <=> H2O + Phosphoenolpyruvate + CO2 (R00345, EC 4.1.1.31). Catalysed by phosphoenolpyruvate carboxylase: ppc (RBB77_04905).
- Oxaloacetate => (S)-Malate. (S)-Malate + NAD+ <=> Oxaloacetate + NADH + H+ (R00342, EC 1.1.1.37). Catalysed by malate dehydrogenase: mdh (RBB77_16780).
- Succinate => Succinyl-CoA. ATP + Succinate + CoA <=> ADP + Orthophosphate + Succinyl-CoA (R00405, EC 6.2.1.5). Catalysed by succinyl-CoA synthetase alpha subunit: sucD (RBB77_20390); succinyl-CoA synthetase beta subunit: sucC (RBB77_20395).
- 2-Oxoglutarate => Isocitrate. Isocitrate + NADP+ <=> 2-Oxoglutarate + CO2 + NADPH + H+ (R00267, EC 1.1.1.42). Catalysed by isocitrate dehydrogenase: RBB77_16785.
- Acetyl phosphate <=> Acetate. ATP + Acetate <=> ADP + Acetyl phosphate (R00315, EC 2.7.2.1). Catalysed by acetate kinase: RBB77_20810.
- Acetate => Acetyl-CoA. ATP + Acetate + CoA <=> AMP + Diphosphate + Acetyl-CoA (R00235, EC 6.2.1.1). Catalysed by acetyl-CoA synthetase: acs (RBB77_17325).
